EMBL GEMs Streptomyces silaceus ACCC40021: Tyrosine metabolism
Organism: Streptomyces silaceus ACCC40021
6 reactions and 6 genes.
The model file names no subsystems; reactions are grouped by the subsystem or pathway that their identifiers have in BiGG, VMH, KEGG or MetaCyc, so a group may be only a fragment of its pathway.

1. 4 Hydroxyphenylpyruvateoxygen oxidoreductase (34HPPOR), EC 1.13.11.27
   3-(4-Hydroxyphenyl)pyruvate + O2 -> CO2 + Homogentisate  (cytosol)
   Genes: WP_076682862.1 or WP_076685928.1

2. Homogentisateoxygen 1 2 oxidoreductase  decyclizing (HGNTOR), EC 1.13.11.5
   O2 + Homogentisate -> H+ + 4 Maleylacetoacetate  (cytosol)
   Genes: WP_076686983.1

3. Maleylacetoacetate isomerase (MACACI), EC 5.2.1.2
   4 Maleylacetoacetate -> 4 Fumarylacetoacetate  (cytosol)

4. Fumarylacetoacetase (FUMAC), EC 3.7.1.2
   H2O + 4 Fumarylacetoacetate -> Acetoacetate + Fumarate + H+  (cytosol)
   Genes: WP_079250034.1

5. 5 carboxymethyl 2 hydroxymuconate delta isomerase (5CM2HMUDI), EC 5.3.3.10
   5-Carboxymethyl-2-hydroxymuconate -> 5-Carboxy-2-oxohept-3-enedioate  (cytosol)

6. 2-hydroxyhepta-2,4-diene-1,7-dioate isomerase (HHDDI)
   2-Hydroxyhepta-2-4-dienedioate <-> 2-Oxohept-3-ene-1,7-dioate  (cytosol)
   Genes: WP_062779239.1 or WP_076685988.1

Genes: WP_076682862.1, WP_076685928.1, WP_079250034.1, WP_076686983.1, WP_062779239.1, WP_076685988.1